Organism: Actinacidiphila reveromycinica. Proteins placed by automatic annotation (unreviewed entries).

Sub-pathway: UDP-alpha-D-glucuronate from UDP-alpha-D-glucose
Step 1 of 1: UDP-glucose 6-dehydrogenase (EC 1.1.1.22). Genes: RVR_3594 (A0A7U3VNM3)
  UDP-alpha-D-glucose + 2 NAD(+) + H2O = UDP-alpha-D-glucuronate + 2 NADH + 3 H(+) [RHEA:23596]

Pathway: UDP-alpha-D-glucuronate biosynthesis (nucleotide-sugar biosynthesis) in Actinacidiphila reveromycinica.
